# DNA replication - Halomonas alkalicola
KEGG pathway halw03030
Organism: Halomonas alkalicola (Prokaryotes > Bacteria > other Gammaproteobacteria > Halomonas)
Derived from the reference map by orthology, which does not show that the pathway is active here.
Only part of this genome's gene assignments is listed here.
Class: Genetic Information Processing > Replication and repair

A complex network of interacting proteins and enzymes is required for DNA replication. Generally, DNA replication follows a multistep enzymatic pathway. At the DNA replication fork, a DNA helicase (DnaB or MCM complex) precedes the DNA synthetic machinery and unwinds the duplex parental DNA in cooperation with the SSB or RPA. On the leading strand, replication occurs continuously in a 5 to 3 direction, whereas on the lagging strand, DNA replication occurs discontinuously by synthesis and joining of short Okazaki fragments. In prokaryotes, the leading strand replication apparatus consists of a DNA polymerase (pol III core), a sliding clamp (beta), and a clamp loader (gamma delta complex). The DNA primase (DnaG) is needed to form RNA primers. Normally, during replication of the lagging-strand DNA template, an RNA primer is removed either by an RNase H or by the 5 to 3 exonuclease activity of DNA pol I, and the DNA ligase joins the Okazaki fragments. In eukaryotes, three DNA polymerases (alpha, delta, and epsilon) have been identified. DNA primase forms a permanent complex with DNA polymerase alpha. PCNA and RFC function as a clamp and a clamp loader. FEN 1 and RNase H1 remove the RNA from the Okazaki fragments and DNA ligase I joins the DNA.

Genes
  ligA (B6N23_12635): DNA ligase (NAD+) [K01972; EC 6.5.1.2]
  dnaB (B6N23_06695): replicative DNA helicase [K02314; EC 5.6.2.3]
  dnaB (B6N23_08845): replicative DNA helicase [K02314; EC 5.6.2.3]
  polA (B6N23_08240): DNA polymerase I [K02335; EC 2.7.7.7]
  dnaE (B6N23_12275): DNA polymerase III subunit alpha [K02337; EC 2.7.7.7]
  dnaN (B6N23_09840): DNA polymerase III subunit beta [K02338; EC 2.7.7.7]
  holA (B6N23_16685): DNA polymerase III subunit delta [K02340; EC 2.7.7.7]
  B6N23_02525: 3'-5' exonuclease [K02342; EC 2.7.7.7]
  rnhA (B6N23_00375): ribonuclease HI [K03469; EC 3.1.26.4]
  rnhB (B6N23_12270): ribonuclease HII [K03470; EC 3.1.26.4]
